Carbohydrates and related molecules in Vibrio natriegens NBRC 15636 = ATCC 14048 = DSM 759
Subsystem of modelc (27410/27410-group-assigment-12), a genome-scale metabolic model of Vibrio natriegens NBRC 15636 = ATCC 14048 = DSM 759. It holds 13 reactions and 7 genes.
The model file names no subsystems; reactions are grouped by the subsystem or pathway that their identifiers have in BiGG, VMH, KEGG or MetaCyc, so a group may be only a fragment of its pathway.

reaction | equation | compartment | EC | gene rule | PMID
Alpha amylase | Starch -> Dextrin | extracellular space | 3.2.1.1 | WP_020335341.1 | -
Aldehyde dehydrogenase  propanal  NAD | H2O + NAD+ + Propanal -> 2 H+ + NADH + Propionate (n-C3:0) | cytosol | - | WP_020335441.1 | -
Aldehyde dehydrogenase  aminoacetaldehyde  NAD | H2O + NAD+ + Aminoacetaldehyde -> Glycine + H+ + NADH | cytosol | - | WP_020335441.1 | -
Aldehyde dehydrogenase  hexanal  NAD | H2O + NAD+ + Hexanal -> 2 H+ + Hexanoate (n-C6:0) + NADH | cytosol | 1.2.1.3, 1.2.1.36, 1.2.1.48 | WP_020335441.1 | -
Arabinose reductase | L-Arabinose + H+ + NADPH <-> NADP+ + L Arabinitol | cytosol | 1.1.1.2, 1.1.1.21 | WP_020335250.1 | -
Beta glucosidase  cellobiose | H2O + Cellobiose -> 2 D-Glucose | extracellular space | 3.2.1.21, 3.2.1.74 | WP_020333168.1 | -
Beta glucosidase  methyl alpha D glucoside | H2O + Alpha Methyl D glucoside -> D-Glucose + Methanol | extracellular space | 3.2.1.21 | WP_020333168.1 | -
Beta glucosidase | H2O + Beta Methylglucoside -> D-Glucose + Methanol | extracellular space | 3.2.1.21 | WP_020333168.1 | -
Glyoxalate carboligase | 2 Glyoxylate + H+ -> CO2 + 2 Hydroxy 3 oxopropanoate | cytosol | 4.1.1.47 | - | -
2 hydroxy 3 oxopropionate reductase  NAD | (R)-Glycerate + NAD+ <-> H+ + NADH + 2 Hydroxy 3 oxopropanoate | cytosol | 1.1.1, 1.1.1.60 | WP_020335437.1 | -
Inositol catabolic reactions  lumped | ATP + 2-Inosose -> ADP + Dihydroxyacetone phosphate + 2 H+ + Malonate semialdehyde | cytosol | - | - | -
B phosphoglucomutase | Beta D glucose 6 phosphate <-> Beta D Glucose 1 phosphate | cytosol | 5.4.2.6 | WP_024373006.1 | -
Salicin 6 phosphate glucohydrolase | H2O + Salicin 6-phosphate -> D-Glucose 6-phosphate + 2 Hydroxymethyl phenol | cytosol | 3.2.1.86 | WP_020334101.1 | -

Genes: WP_020335341.1, WP_020335441.1, WP_020335250.1, WP_020333168.1, WP_020335437.1, WP_024373006.1, WP_020334101.1